2-deoxy-D-ribose 1-phosphate degradation in Macrococcus bovicus

Class: Carbohydrate degradation. Proteins placed by automatic annotation (unreviewed entries).

Sub-pathway: D-glyceraldehyde 3-phosphate and acetaldehyde from 2-deoxy-alpha-D-ribose 1-phosphate
Step 2 of 2: deoxyribose-phosphate aldolase (EC 4.1.2.4). Genes: deoC (ERX55_07770, A0A4R6BZD4)
  2-deoxy-D-ribose 5-phosphate = D-glyceraldehyde 3-phosphate + acetaldehyde [RHEA:12821]
